Tetrahydrofolate biosynthesis in Martelella mediterranea DSM 17316

Class: Cofactor biosynthesis. Proteins placed by automatic annotation (unreviewed entries).

Sub-pathway: 2-amino-4-hydroxy-6-hydroxymethyl-7,8-dihydropteridine diphosphate from 7,8-dihydroneopterin triphosphate
Step 3 of 4: dihydroneopterin aldolase (EC 4.1.2.25). Genes: folB (Mame_03366, A0A1U9Z4N6)
  7,8-dihydroneopterin = 6-hydroxymethyl-7,8-dihydropterin + glycolaldehyde [RHEA:10540]

Sub-pathway: 7,8-dihydrofolate from 2-amino-4-hydroxy-6-hydroxymethyl-7,8-dihydropteridine diphosphate and 4-aminobenzoate
Step 1 of 2: dihydropteroate synthase (EC 2.5.1.15). Genes: folP (Mame_03367, A0A1U9Z4T3)
  (7,8-dihydropterin-6-yl)methyl diphosphate + 4-aminobenzoate = 7,8-dihydropteroate + diphosphate [RHEA:19949]
Step 2 of 2: tetrahydrofolate synthase (EC 6.3.2.17). Genes: fgs (Mame_00713, A0A1U9YXB9)
  (6S)-5,6,7,8-tetrahydrofolyl-(gamma-L-Glu)(n) + L-glutamate + ATP = (6S)-5,6,7,8-tetrahydrofolyl-(gamma-L-Glu)(n+1) + ADP + phosphate + H(+) [RHEA:10580]

Sub-pathway: 5,6,7,8-tetrahydrofolate from 7,8-dihydrofolate
Step 1 of 1: dihydrofolate reductase (EC 1.5.1.3). Genes: dhfrIII (Mame_02718, A0A1U9Z2W6)
  (6S)-5,6,7,8-tetrahydrofolate + NADP(+) = 7,8-dihydrofolate + NADPH + H(+) [RHEA:15009]

Not placed at a step:
Other members. Genes: folK (Mame_03365, A0A1U9Z4Z5)
